Butanoate metabolism in Advenella mimigardefordensis DPN7
Subsystem of AGORA2 Advenella mimigardefordensis DPN7, a genome-scale metabolic model of Advenella mimigardefordensis DPN7, version 2.01. It holds 8 reactions and 34 genes.

1. acyl-CoA dehydrogenase (hexanoyl-CoA), EC 1.3.8.1
   H+ + trans-Hex-2-enoyl-CoA + NADH <=> Hexanoyl-CoA (n-C6:0CoA) + NAD+  (cytosol)
   Genes: MIM_RS16485

2. (R)-3-Hydroxybutanoate:NAD+ oxidoreductase, EC 1.1.1.30
   (R)-3-hydroxybutyrate + NAD+ <=> Acetoacetate + H+ + NADH  (cytosol)
   Genes: MIM_RS16950 or MIM_RS03445

3. Hydroxymethylglutaryl-CoA lyase, EC 4.1.3.4
   Hydroxymethylglutaryl-CoA => Acetoacetate + Acetyl-CoA  (cytosol)
   Genes: MIM_RS03695 or MIM_RS01285 or MIM_RS07320 or MIM_RS04460 or MIM_RS09000 or MIM_RS21690 or MIM_RS21695 or MIM_RS01290

4. malate decarboxylating oxidoreductase (decarboxylating), EC 1.1.1.83
   D-Malate + NAD+ => CO2 + NADH + Pyruvate  (cytosol)
   Genes: (MIM_RS03295 or MIM_RS01325) and (MIM_RS01325 or MIM_RS03295)

5. acetoacetyl-CoA reductase reversible
   Acetoacetyl-CoA + H+ + NADPH => (S)-3-hydroxybutanoyl-CoA(4-) + NADP+  (cytosol)
   Genes: MIM_RS00670 or MIM_RS10845 or MIM_RS21300

6. (S)-3-Hydroxybutanoyl-coa[c] 3-epimerase, EC 5.1.2.3
   (S)-3-hydroxybutanoyl-CoA(4-) <=> (R)-3-hydroxybutanoyl-CoA(4-)  (cytosol)
   Genes: MIM_RS06380 or MIM_RS13120 or MIM_RS12435

7. acyl-CoA dehydrogenase (butanoyl-CoA), EC 1.3.8.1
   crotonoyl-CoA(4-) + H+ + NADH <=> Butanoyl-CoA + NAD+  (cytosol)
   Genes: MIM_RS16485 or (MIM_RS12425 or MIM_RS10850 or MIM_RS06915 or MIM_RS08890 or MIM_RS18005 or MIM_RS10965 or MIM_RS10595 or MIM_RS07295 or MIM_RS06345 or MIM_RS07315 or MIM_RS01405 or MIM_RS21725 or MIM_RS11005 or MIM_RS16940)

8. acyl-CoA dehydrogenase (butanoyl-CoA)
   Butanoyl-CoA + FAD => crotonoyl-CoA(4-) + FADH2  (cytosol)
   Genes: MIM_RS01725

Genes: MIM_RS06380, MIM_RS13120, MIM_RS12435, MIM_RS16485, MIM_RS12425, MIM_RS10850, MIM_RS06915, MIM_RS08890, MIM_RS18005, MIM_RS10965, MIM_RS10595, MIM_RS07295, MIM_RS06345, MIM_RS07315, MIM_RS01405, MIM_RS21725, MIM_RS11005, MIM_RS16940, MIM_RS01725, MIM_RS16950, MIM_RS03445, MIM_RS03695, MIM_RS01285, MIM_RS07320, MIM_RS04460, MIM_RS09000, MIM_RS21690, MIM_RS21695, MIM_RS01290, MIM_RS03295, MIM_RS01325, MIM_RS00670, MIM_RS10845, MIM_RS21300